Organism: Larimichthys crocea. Proteins placed by automatic annotation (unreviewed entries).

Sub-pathway: isopentenyl diphosphate from (R)-mevalonate
Step 2 of 3: phosphomevalonate kinase (EC 2.7.4.2). Genes: D5F01_LYC13293 (A0A0F8AKZ0)
  (R)-5-phosphomevalonate + ATP = (R)-5-diphosphomevalonate + ADP [RHEA:16341]

Pathway: isopentenyl diphosphate biosynthesis via mevalonate pathway (isoprenoid biosynthesis) in Larimichthys crocea.
